PWY-5386-1 in Hypericibacter adhaerens
Subsystem of Hypericibacter-adhaerens (paromita98/RECONSTRUCTION-OF-GENOME-SCALE-METABOLIC-MODEL), a genome-scale metabolic model of Hypericibacter adhaerens. It holds 4 reactions and 4 genes.

1. (R)-S-Lactoylglutathione hydrolase, EC 3.1.2.6, 3.1.2.8
   H2O + (R)-S-Lactoylglutathione -> H+ + GSH + D-Lactate  (cytosol)
   Genes: NZ_CP042582_1_4961815_4962567

2. (R)-S-Lactoylglutathione methylglyoxal-lyase (isomerizing), EC 4.4.1.5
   (R)-S-Lactoylglutathione <-> GSH + 2-Oxopropanal  (cytosol)

3. (R)-Lactate:ferricytochrome-c 2-oxidoreductase, EC 1.1.2.4
   2 Cytochrome c3+ + D-Lactate -> 2 H+ + Pyruvate + 2 Cytochrome c2+  (cytosol)
   Genes: (NZ_CP042582_1_1348145_1349491 or NZ_CP042582_1_4477621_4476176) and NZ_CP042582_1_4476091_4474931

4. S-(2-Hydroxyacyl)glutathione hydrolase, EC 3.1.2.6, 3.1.2.8
   H2O + S-(2-Hydroxyacyl)glutathione -> GSH + 2-Hydroxy carboxylate  (cytosol)
   Genes: NZ_CP042582_1_4961815_4962567

Genes: NZ_CP042582_1_1348145_1349491, NZ_CP042582_1_4477621_4476176, NZ_CP042582_1_4476091_4474931, NZ_CP042582_1_4961815_4962567